Tryptophan catabolism leading to NAD+ production
Organism: Pan troglodytes. WikiPathways WP4210.
This pathway was inferred from Homo sapiens pathway WP4210.gpml (WP4210_r123510) with a 89.0% conversion rate.
Classified as: nicotinamide adenine dinucleotide biosynthetic pathway; nicotinamide adenine dinucleotide metabolic pathway; kynurenine metabolic pathway; de novo nicotinamide adenine dinucleotide biosynthetic pathway; nicotinamide adenine nucleotide utilization pathway; nicotinamide adenine dinucleotide biosynthesis, the salvage pathway; tryptophan degradation pathway

Scheme of mammalian tryptophan catabolism. Briefly, in mammalian cells, tryptophan is used mostly for protein synthesis. In a second quantitatively important pathway (driven by IDO in most cell types and by TDO more specifically in liver cells), it is the starting point of the kynurenine pathway. The kynurenine pathway gives birth to several metabolites, providing the appropriate enzymes that metabolize the various kynurenine intermediates are expressed. The main route of the kynurenine pathway leads to the formation of N -formyl kynurenine, L -kynurenine, 3-hydroxykynurenine, 3-hydroxyanthra- nilic acid, quinolinic acid, nicotinic acid, and in fine nicotinamine adenine dinucleotides. Additional lateral branches of the kynurenine pathway lead to the formation of other terminal kynurenines, such as KA, xanthurenic acid, and anthranilic acid. Kynurenines indicated in boldface type ( i.e. L -kynurenine and KA) correspond to the most abundant kynurenines found in caput epididymal tissue. Outside the kynurenine pathway, tryptophan is also the precursor of serotonin and melatonin. A very small proportion of tryptophan is also transformed into indol derivatives, such as indoxyl acetic acid. Conversion of Trp to N -formyl kynurenine is achieved via IDO and/or TDO. 

The kynurenine pathway can lead to the intracellular NAD+ production and consumption. De novo synthesis begins with the conversion of tryptophan to quinolate, which is converted to NaMN. NaMN is then adenylylated to form nicotinic acid adenine dinucleotide (NaAD+), which is converted to NAD+. NAD+-consuming enzymes break the bond between the Nam and ADP-ribosyl moieties. Nam, which is also provided in the diet, is salvaged to NMN, which is adenylylated to form NAD+. Na, which is provided in the diet and, potentially, by bacterial degradative pathways in vertebrates, is salvaged to form NaMN. NR, which occurs extracellularly in blood and milk and can be provided in the diet, is salvaged to NMN. Na and Nam are also converted to nicotinuric acid and N-methylnicotinamide elimination products.

Interactions (the order is not curated; it follows the arrows of the diagram):
1. Tryptophan (Trp) => Indoxyl acetic acid (IAA) (dashed line; PMID 21189261)
2. Tryptophan (Trp) -> [protein synthesis] (PMID 21189261)
3. Tryptophan (Trp) -> 5-HT (PMID 21189261)
4. Tryptophan (Trp) => N-formyl kynurenine (catalysed by IDO1, TDO2; PMID 21189261)
5. 5-HT -> [Serotonin/melatonin production] (PMID 21189261)
6. N-formyl kynurenine => L-kynurenine (catalysed by AFMID; PMID 21189261)
7. L-kynurenine => Kynurenic acid (KA) (catalysed by AADAT; aminotransferase in mitochondrial inner membrane [PMID: 4400078]; PMID 21189261, 4400078)
8. L-kynurenine => 3-OH kynurenine (HK) (catalysed by KMO; 3-hydroxylase in mitochondrial outer membrane [PMID: 4400078]; PMID 21189261, 4400078)
9. L-kynurenine => Anthranilic acid (AA) + L-alanine (catalysed by KYNU; hydrolase in cytosol [PMID: 4400078]; PMID 21189261, 4400078)
10. 3-OH kynurenine (HK) => Xanthurenic acid (XA) (catalysed by AADAT; PMID 21189261)
11. 3-OH kynurenine (HK) => 3-OH anthranilic acid (HAA) (catalysed by KYNU; PMID 21189261)
12. 3-OH anthranilic acid (HAA) => 2-Amino-3-carboxymuconate semialdehyde (catalysed by HAAO; PMID 17161604)
13. 3-OH anthranilic acid (HAA) => Quinolinic acid (QA) (catalysed by HAAO; PMID 21189261)
14. 2-Amino-3-carboxymuconate semialdehyde => Quinolinic acid (QA) (spontaneous condensation and rearrangement; PMID 17161604)
15. Quinolinic acid (QA) => Nicotinic acid (NA) (catalysed by QPRT; PMID 21189261)
16. Quinolinic acid (QA) => Nicotinic acid mononucleotide (catalysed by QPRT; PMID 17161604)
17. Nicotinic acid (NA) => Nicotinic acid mononucleotide (catalysed by NAPRT; PMID 17161604)
18. Nicotinic acid (NA) => Nicotinuric acid (PMID 17161604)
19. Nicotinic acid (NA) => Nicotinamide (PMID 21189261)
20. Nicotinic acid mononucleotide => Nicotinic acid adenine dinucleotide (NaAD+) (catalysed by (NMNAT1, NMNAT2, NMNAT3); adenylylated; PMID 17161604)
21. Nicotinic acid adenine dinucleotide (NaAD+) => NAD+ (catalysed by NADSYN1; PMID 17161604)
22. NAD+ => Nam + ADP-ribosyl (catalysed by NAD+-consuming enzymes; PMID 17161604)
23. Nam => NMN (catalysed by PBEF; PMID 17161604)
24. Nam => N-methylnicotinamide (PMID 17161604)
25. NMN => NAD+ (catalysed by (NMNAT1, NMNAT2, NMNAT3); adenylylated; PMID 17161604)
26. Anthranilic acid (AA) => 3-OH anthranilic acid (HAA) (PMID 21189261)
27. NR => NMN (catalysed by (NMRK1, Nrk2); PMID 17161604)

Genes and proteins (15): HAAO, NMRK1, IDO1, NAPRT, PBEF, NMNAT1, NADSYN1, TDO2, AFMID, AADAT, KMO, KYNU, QPRT, NMNAT2, NMNAT3

Metabolites: Nicotinic acid mononucleotide, NMN, NAD+, Nicotinic acid adenine dinucleotide (NaAD+), Nicotinuric acid, 5-HT, N-methylnicotinamide, Tryptophan (Trp), L-alanine, 2-Amino-3-carboxymuconate semialdehyde, ADP-ribosyl, NR, N-formyl kynurenine, L-kynurenine, 3-OH kynurenine (HK), 3-OH anthranilic acid (HAA), Quinolinic acid (QA), Nicotinic acid (NA), Nicotinamide, Kynurenic acid (KA), Xanthurenic acid (XA), Anthranilic acid (AA), Indoxyl acetic acid (IAA), Nam

Linked pathways: protein synthesis; Serotonin/melatonin production
Notes on components:
- NMRK1: nicotinamide riboside kinases
- NMN: Nicotinamide Mononucleotide
- Nicotinic acid adenine dinucleotide (NaAD+): Assuming that NAADP+ is referred to (since the phosphate group is needed for stabilisation).
- 5-HT: pre-cursor for serotonin/melatonin
- IDO1: in most cell types
- NAPRT: Na phosphoribosyltransferase
- HAAO: 3-hydroxyamino oxidase ( 3HAO )
- PBEF: Nam phosphoribosyltransferase
- ADP-ribosyl: aka ADP ribose
- NR: N-ribosylnicotinamide = NR
- NR: occurs extracellularly in blood and milk and can be provided in the diet
- NADSYN1: aka glutamine-dependent NAD+ synthetase
- L-kynurenine: most abundant kynurenines found in caput epididymal tissue
- Nicotinic acid (NA): Provided by diet and, potentially, by bacterial degradative pathways in vertebrates
- Kynurenic acid (KA): most abundant kynurenines found in caput epididymal tissue
- TDO2: in liver cells
- AFMID: formaminase (arylformamidase; AFMID )
- AADAT: kynurenine aminotransferase ( KAT ; also known as AADAT)
- KMO: kynurenine 3-hydroxylase ( K3H ; also known as KMO)
- QPRT: phosphoribosyltransferase
- Indoxyl acetic acid (IAA): indol derivative
- Nrk2: nicotinamide riboside kinases
References:
- Jrad-Lamine A et al. (2011) Deficient tryptophan catabolism along the kynurenine pathway reveals that the epididymis is in a unique tolerogenic state. J Biol Chem. PMID 21189261
- Belenky P et al. (2007) NAD+ metabolism in health and disease. Trends Biochem Sci. PMID 17161604
- Okamoto H et al. (1971) Kynurenine metabolism in hyperthyroidism. A biochemical basis for the low NAD(P) level in hyperthyroid rat liver. J Biol Chem. PMID 4400078